A KEGG organism pathway
Organism: Microbacterium maritypicum (Prokaryotes > Bacteria > Actinomycetota > Microbacterium)
The steps and any description are KEGG's general ones. This genome's genes are matched to them by orthology.

Reactions
- L-Glutamate => gamma-L-Glutamyl-L-cysteine. ATP + L-Glutamate + L-Cysteine <=> ADP + Orthophosphate + gamma-L-Glutamyl-L-cysteine (R00894, EC 6.3.2.2). Catalysed by glutamate---cysteine ligase / carboxylate-amine ligase: NMQ05_09690, NMQ05_15335.
- 5-Oxoproline => L-Glutamate. ATP + 5-Oxoproline + 2 H2O <=> ADP + Orthophosphate + L-Glutamate (R00251, EC 3.5.2.9). Catalysed by 5-oxoprolinase (ATP-hydrolysing) subunit A: NMQ05_01925.
- Glutathione => Glutathione disulfide. Hydrogen peroxide + 2 Glutathione <=> Glutathione disulfide + 2 H2O (R00274, EC 1.11.1.9). Catalysed by glutathione peroxidase: NMQ05_07955.
- Cys-Gly => Glycine + L-Cysteine. Cys-Gly + H2O <=> L-Cysteine + Glycine (R00899, EC 3.4.11.1, 3.4.11.2). Catalysed by leucyl aminopeptidase: NMQ05_08370; aminopeptidase N: pepN (NMQ05_09370), pepN (NMQ05_09930).
- R-S-Cysteinylglycine => S-Substituted L-cysteine + Glycine. R-S-Cysteinylglycine + H2O <=> S-Substituted L-cysteine + Glycine (R04951, EC 3.4.11.1, 3.4.11.2). Catalysed by leucyl aminopeptidase: NMQ05_08370; aminopeptidase N: pepN.
- NADP+ => NADPH. Isocitrate + NADP+ <=> 2-Oxoglutarate + CO2 + NADPH + H+ (R00267, EC 1.1.1.42). Catalysed by isocitrate dehydrogenase: NMQ05_05555.
- NADP+ => NADPH. 6-Phospho-D-gluconate + NADP+ <=> D-Ribulose 5-phosphate + CO2 + NADPH + H+ (R01528, EC 1.1.1.44). Catalysed by 6-phosphogluconate dehydrogenase: gndA (NMQ05_06095).
- NADP+ => NADPH. beta-D-Glucose 6-phosphate + NADP+ <=> D-Glucono-1,5-lactone 6-phosphate + NADPH + H+ (R02736, EC 1.1.1.363, 1.1.1.49). Catalysed by glucose-6-phosphate 1-dehydrogenase: zwf (NMQ05_08025).

The pathway described above: Glutathione metabolism - Microbacterium maritypicum
KEGG pathway mliq00480
Class: Metabolism > Metabolism of other amino acids
